CMP-3-deoxy-D-manno-octulosonate biosynthesis in Bradyrhizobium centrolobii

Class: Nucleotide-sugar biosynthesis. Proteins placed by automatic annotation (unreviewed entries).

Sub-pathway: CMP-3-deoxy-D-manno-octulosonate from 3-deoxy-D-manno-octulosonate and CTP
Step 1 of 1: 3-deoxy-manno-octulosonate cytidylyltransferase (EC 2.7.7.38). Genes: kdsB (AYJ54_38460, A0A176Z6M1)
  3-deoxy-alpha-D-manno-oct-2-ulosonate + CTP = CMP-3-deoxy-beta-D-manno-octulosonate + diphosphate [RHEA:23448]
